Metabolic network seed_Seed206672_1 of Bifidobacterium longum (strain NCC 2705): one group of reactions.

- S-ribosylhomocysteine lyase (rxn05958): (S)-4,5-dihydroxypentane-2,3-dione + L-homocysteine <=> S-(5-deoxy-D-ribos-5-yl)-L-homocysteine [cytoplasm]. Genes: peg.1088

Group: Lyases: carbon-sulfur lyases (EC 4.4)
